Histidine metabolism - Paralichthys olivaceus (Japanese flounder)
KEGG pathway pov00340
Organism: Paralichthys olivaceus (Japanese flounder) (Eukaryotes > Animals > Fishes > other Teleostei)
The steps and any description are KEGG's general ones. This genome's genes are matched to them by orthology.
Class: Metabolism > Amino acid metabolism

Histidine degradation, histidine => N-formiminoglutamate => glutamate (module M00045, complete in this genome):
1. L-Histidine => Urocanate. L-Histidine <=> Urocanate + Ammonia (R01168, EC 4.3.1.3). Catalysed by histidine ammonia-lyase: hal (109624688).
2. Urocanate => 4-Imidazolone-5-propanoate. 4-Imidazolone-5-propanoate <=> Urocanate + H2O (R02914, EC 4.2.1.49). Catalysed by urocanate hydratase: uroc1 (109629420).
3. 4-Imidazolone-5-propanoate => N-Formimino-L-glutamate. 4-Imidazolone-5-propanoate + H2O <=> N-Formimino-L-glutamate (R02288, EC 3.5.2.7). Catalysed by imidazolonepropionase: amdhd1 (109643792).
4. N-Formimino-L-glutamate => N-Formyl-L-glutamate. Reaction R02286. No gene is listed for this step.
5. N-Formyl-L-glutamate => L-Glutamate. Reaction R00525. No gene is listed for this step.
Alternative to steps 4-5: N-Formimino-L-glutamate <=> L-Glutamate. 5-Formiminotetrahydrofolate + L-Glutamate <=> Tetrahydrofolate + N-Formimino-L-glutamate (R02287, EC 2.1.2.5). Catalysed by glutamate formiminotransferase / formiminotetrahydrofolate cyclodeaminase: ftcd (109648281).

Further reactions:
Imidazole-4-acetaldehyde => Imidazole-4-acetate. Imidazole-4-acetaldehyde + NAD+ + H2O <=> Imidazole-4-acetate + NADH + H+ (R04065, EC 1.2.1.3). Catalysed by aldehyde dehydrogenase (NAD+): aldh2 (109632237), aldh3a2b (109635840), 109640111, 109640120, aldh16a1 (109644867); aldehyde dehydrogenase family 9 member A1: aldh9a1a.1 (109625726), aldh9a1b (109643918); aldehyde dehydrogenase family 7 member A1: aldh7a1 (109625620).
N-Formyl-L-aspartate => L-Aspartate. N-Formyl-L-aspartate + H2O <=> Formate + L-Aspartate (R00526, EC 3.5.1.15). Catalysed by aspartoacylase: aspa (109644965).
Carnosine => L-Histidine. Carnosine + H2O <=> beta-Alanine + L-Histidine (R01166, EC 3.4.13.18). Catalysed by cytosolic nonspecific dipeptidase: 109638787, 109638844.
Histamine => Imidazole-4-acetaldehyde. Histamine + Oxygen + H2O <=> Imidazole-4-acetaldehyde + Ammonia + Hydrogen peroxide (R02150, EC 1.4.3.22). Catalysed by diamine oxidase: aoc1 (109629489).
Histamine => N-Methylhistamine. S-Adenosyl-L-methionine + Histamine <=> S-Adenosyl-L-homocysteine + N-Methylhistamine (R02155, EC 2.1.1.8). Catalysed by histamine N-methyltransferase: 109631194, 109631203.
N-Methylhistamine => Methylimidazole acetaldehyde. N-Methylhistamine + H2O + Oxygen <=> Methylimidazole acetaldehyde + Ammonia + Hydrogen peroxide (R04674, EC 1.4.3.22, 1.4.3.4). Catalysed by monoamine oxidase: 109639840, maoa (109644707); diamine oxidase: aoc1.
Methylimidazole acetaldehyde => Methylimidazoleacetic acid. Methylimidazole acetaldehyde + NAD+ + H2O <=> Methylimidazoleacetic acid + NADH + H+ (R04996, EC 1.2.1.5). Catalysed by aldehyde dehydrogenase (NAD(P)+): aldh3b4 (109638218), 109641949, aldh3b1 (109642851).
Carnosine => beta-Alanyl-N(pi)-methyl-L-histidine. S-Adenosyl-L-methionine + Carnosine <=> S-Adenosyl-L-homocysteine + beta-Alanyl-N(pi)-methyl-L-histidine (R02144, EC 2.1.1.22). Catalysed by carnosine N-methyltransferase: carnmt1 (109633605).

Modules complete in this genome:
Histidine degradation, histidine => N-formiminoglutamate => glutamate (M00045)
